L-cysteine biosynthesis in Neobacillus massiliamazoniensis

Class: Amino-acid biosynthesis. Proteins placed by automatic annotation (unreviewed entries).

Sub-pathway: L-cysteine from L-serine
Step 1 of 2: serine O-acetyltransferase (EC 2.3.1.30). Genes: cysE (BN000_05344, A0A0U1P4R2)
  L-serine + acetyl-CoA = O-acetyl-L-serine + CoA [RHEA:24560]
Step 2 of 2: cysteine synthase (EC 2.5.1.47). Genes: BN000_05478 (A0A0U1P4R4)
  O-acetyl-L-serine + hydrogen sulfide = L-cysteine + acetate [RHEA:14829]
